# LOC103846317 targets

Organism: Brassica rapa
Source: PlantRegMap
Method: promoter motif matches that lie in conserved elements or pass the FunTFBS conservation filter

Targets with a functional binding site (FunTFBS) (70):
LOC103828001, LOC103829322, LOC103829568, LOC103830464, LOC103830949, LOC103831297, LOC103831547, LOC103831666, LOC103834511, LOC103835131, LOC103835597, LOC103835703, LOC103835968, LOC103836310, LOC103836352, LOC103836475, LOC103837821, LOC103837885, LOC103838236, LOC103841367, LOC103842567, LOC103843656, LOC103844348, LOC103844612, LOC103844934,
LOC103845488, LOC103847533, LOC103848200, LOC103849160, LOC103849997, LOC103850026, LOC103850637, LOC103850638, LOC103851137, LOC103851375, LOC103852254, LOC103852783, LOC103854794, LOC103856546, LOC103857269, LOC103858086, LOC103858169, LOC103858170, LOC103859505, LOC103859913, LOC103860494, LOC103862931, LOC103863599, LOC103864138, LOC103864476,
LOC103865043, LOC103866199, LOC103866386, LOC103866871, LOC103867954, LOC103869052, LOC103869329, LOC103869830, LOC103870360, LOC103870881, LOC103871005, LOC103871626, LOC103871627, LOC103871671, LOC103871807, LOC103871951, LOC103872507, LOC103875306, TRNAE-UUC, TRNAL-UAG

Targets with a motif in a conserved element (307):
LOC103249159, LOC103827541, LOC103827668, LOC103827711, LOC103827724, LOC103828167, LOC103828802, LOC103829240, LOC103829355, LOC103829588, LOC103829671, LOC103829749, LOC103829920, LOC103830030, LOC103830070, LOC103830310, LOC103830657, LOC103830909, LOC103831249, LOC103831513, LOC103831657, LOC103831806, LOC103831877, LOC103831987, LOC103832338,
LOC103832348, LOC103832579, LOC103832977, LOC103833087, LOC103833144, LOC103833435, LOC103833584, LOC103833611, LOC103833850, LOC103833912, LOC103833990, LOC103833998, LOC103834035, LOC103834294, LOC103834367, LOC103834443, LOC103834679, LOC103834946, LOC103835304, LOC103835431, LOC103835432, LOC103835478, LOC103835574, LOC103836156, LOC103836223,
LOC103836629, LOC103837233, LOC103837350, LOC103837501, LOC103837553, LOC103837577, LOC103837597, LOC103837607, LOC103837623, LOC103837671, LOC103837672, LOC103837814, LOC103837872, LOC103837916, LOC103837924, LOC103838117, LOC103838170, LOC103838213, LOC103838285, LOC103838286, LOC103838348, LOC103838410, LOC103838614, LOC103838936, LOC103839279,
LOC103839348, LOC103839522, LOC103839524, LOC103839576, LOC103839665, LOC103839909, LOC103840037, LOC103840108, LOC103840410, LOC103841251, LOC103841308, LOC103841363, LOC103841407, LOC103841502, LOC103841859, LOC103842039, LOC103842452, LOC103842552, LOC103842578, LOC103842650, LOC103842651, LOC103842802, LOC103842871, LOC103842879, LOC103842880,
LOC103842889, LOC103842994, LOC103843155, LOC103843164, LOC103843220, LOC103843426, LOC103843637, LOC103843843, LOC103844235, LOC103844362, LOC103844382, LOC103844597, LOC103844832, LOC103844984, LOC103845025, LOC103845063, LOC103845264, LOC103845579, LOC103845655, LOC103845738, LOC103845923, LOC103845972, LOC103846021, LOC103846130, LOC103846301,
LOC103846386, LOC103846389, LOC103846404, LOC103846545, LOC103846575, LOC103846583, LOC103846651, LOC103846867, LOC103846991, LOC103846992, LOC103847649, LOC103847711, LOC103848204, LOC103848336, LOC103848606, LOC103848989, LOC103849143, LOC103849598, LOC103849647, LOC103850222, LOC103850335, LOC103850421, LOC103850621, LOC103850813, LOC103850868,
LOC103850961, LOC103851010, LOC103851079, LOC103851454, LOC103851644, LOC103851861, LOC103851891, LOC103852025, LOC103852716, LOC103852789, LOC103852814, LOC103853010, LOC103853090, LOC103853229, LOC103853264, LOC103853373, LOC103853482, LOC103853722, LOC103853727, LOC103853828, LOC103854257, LOC103854451, LOC103854479, LOC103854565, LOC103854788,
LOC103854902, LOC103854904, LOC103855203, LOC103855372, LOC103855496, LOC103855718, LOC103855810, LOC103856010, LOC103856389, LOC103856949, LOC103856951, LOC103857211, LOC103857323, LOC103857342, LOC103857398, LOC103857439, LOC103857582, LOC103857642, LOC103857707, LOC103857935, LOC103857960, LOC103857997, LOC103858330, LOC103858450, LOC103858598,
LOC103858617, LOC103858749, LOC103858790, LOC103858801, LOC103858888, LOC103858964, LOC103858995, LOC103858996, LOC103859011, LOC103859127, LOC103859154, LOC103859376, LOC103859493, LOC103859742, LOC103859783, LOC103859791, LOC103860021, LOC103860298, LOC103860404, LOC103860664, LOC103860891, LOC103860948, LOC103861583, LOC103861672, LOC103862090,
LOC103862199, LOC103862269, LOC103862317, LOC103862384, LOC103862436, LOC103862455, LOC103862506, LOC103862516, LOC103862563, LOC103862701, LOC103862829, LOC103863064, LOC103863091, LOC103863224, LOC103863259, LOC103863377, LOC103863443, LOC103863572, LOC103864091, LOC103864103, LOC103864252, LOC103864286, LOC103864307, LOC103864337, LOC103864360,
LOC103864724, LOC103864743, LOC103864806, LOC103865226, LOC103865354, LOC103865564, LOC103865574, LOC103865652, LOC103865733, LOC103865848, LOC103865861, LOC103865942, LOC103866095, LOC103866104, LOC103866106, LOC103866223, LOC103866277, LOC103866482, LOC103866536, LOC103866617, LOC103866742, LOC103866743, LOC103866772, LOC103867051, LOC103867124,
LOC103867160, LOC103867229, LOC103867247, LOC103867284, LOC103867499, LOC103867698, LOC103868100, LOC103868319, LOC103868556, LOC103868667, LOC103869241, LOC103869503, LOC103869508, LOC103871199, LOC103872001, LOC103872038, LOC103872732, LOC103872897, LOC103873026, LOC103873061, LOC103873253, LOC103873305, LOC103873312, LOC103873786, LOC103873954,
LOC103874188, LOC103874467, LOC103874910, TRNAC-GCA, TRNAK-UUU, TRNAP-AGG, TRNAY-GUA

Product: transcription factor MYB20
